Organism: Pseudoclostridium thermosuccinogenes DSM 5807, genome GCF_002896855.1 (Clostridia); 18 of 23 orthologous groups of one pathway present.

- AroGA, 3-deoxy-D-arabino-heptulosonate 7-phosphate (DAHP) synthase (COG2876; EC 2.5.1.54): CDO33_RS03360 (WP_103082889.1, 340 aa), CDO33_RS06640 (WP_103080547.1, 337 aa)
- AroB, 3-dehydroquinate synthetase (COG0337; EC 4.2.3.4): CDO33_RS06940 (WP_103080602.1, 359 aa)
- AroQ, 3-dehydroquinate dehydratase (COG0757; EC 4.2.1.10): CDO33_RS06755 (WP_103080567.1, 143 aa)
- AroE, Shikimate 5-dehydrogenase (COG0169; EC 1.1.1.25): CDO33_RS06735 (WP_103080563.1, 295 aa)
- AroK, Shikimate kinase (COG0703; EC 2.7.1.71): CDO33_RS00130 (WP_103082167.1, 166 aa), CDO33_RS11000 (WP_192874991.1, 166 aa), CDO33_RS12880 (WP_242973431.1, 172 aa)
- AroA, 5-enolpyruvylshikimate-3-phosphate synthase (COG0128; EC 2.5.1.19): CDO33_RS11005 (WP_103080045.1, 425 aa)
- AroC, Chorismate synthase (COG0082; EC 4.2.3.5): CDO33_RS15080 (WP_103081352.1, 366 aa)
- AroH, Chorismate mutase AroH (COG4401; EC 5.4.99.5): CDO33_RS07280 (WP_103081941.1, 119 aa)
- PheA2, Prephenate dehydratase (COG0077; EC 4.2.1.51): CDO33_RS00570 (WP_103080409.1, 283 aa)
- TyrA, Prephenate dehydrogenase (COG0287; EC 1.3.1.12): CDO33_RS03355 (WP_242973963.1, 369 aa)
- TrpE, Anthranilate/para-aminobenzoate synthases component I (COG0147): CDO33_RS02250 (WP_103082984.1, 485 aa)
- PabA, Anthranilate/para-aminobenzoate synthase component II (glutamine amidotransferase) (COG0512): CDO33_RS02255 (WP_103082983.1, 193 aa)
- TrpD, Anthranilate phosphoribosyltransferase glycosyltransferase domain (COG0547; EC 2.4.2.18): CDO33_RS02260 (WP_103082982.1, 337 aa)
- TrpF, Phosphoribosylanthranilate isomerase (COG0135; EC 5.3.1.24): CDO33_RS02270 (WP_103082980.1, 205 aa)
- TrpC, Indole-3-glycerol phosphate synthase (COG0134; EC 4.1.1.48): CDO33_RS02265 (WP_103082981.1, 270 aa)
- TrpA, Tryptophan synthase alpha chain (COG0159; EC 4.2.1.20): CDO33_RS02280 (WP_103082978.1, 259 aa)
- TrpB, Tryptophan synthase beta chain (COG0133; EC 4.2.1.20): CDO33_RS02275 (WP_103082979.1, 406 aa)
- TrpB2, Predicted alternative tryptophan synthase beta-subunit (paralog of TrpB) (COG1350; EC 4.2.1.20): CDO33_RS00110 (WP_103082160.1, 459 aa)
Not found in this genome: AroG1 (COG0722), AroG2 (COG3200), AroD (COG0710), AroK2 (COG1685), PheA (COG1605)

Pathway or system: Aromatic amino acid biosynthesis.
